Benzoate degradation in Francisella noatunensis subsp. orientalis (strain Toba 04)
Subsystem of Path2Models BMID000000142311, a genome-scale metabolic model of Francisella noatunensis subsp. orientalis (strain Toba 04). It holds 1 reaction and 1 gene.
The model assigns no subsystems; reactions are grouped by the KEGG pathway of their KEGG reaction, so a group may be only a fragment of its pathway. Arrows are two-way because the pipeline did not curate directions.

- H(+) + acetoacetyl-CoA(4-) + NADPH <=> (S)-3-hydroxybutanoyl-CoA(4-) + NADP(+) in the intracellular. (S)-3-Hydroxybutanoyl-CoA:NADP+ oxidoreductase (EC 1.1.1.157, 1.1.1.35), encoded by OOM_0798.